Vesicle trafficking > post-Golgi trafficking > vesicle tethering > RAB5-RAB7-dependent pathway > small GTPase (RAB5)
Davidia involucrata, MapMan bin assignment (PLAZA 5.0)

Identifier: 22.3.4.5.1
Parent bin: Vesicle trafficking > post-Golgi trafficking > vesicle tethering > RAB5-RAB7-dependent pathway

Genes assigned to this bin (6):
- Dinv18596
- Dinv19086
- Dinv20469
- Dinv28252
- Dinv31219
- Dinv41595
